Organism: Galdieria sulphuraria
Source: MapMan bin assignment (Mercator4 X4, Ensembl Plants 39)

Genes assigned to this bin (1):
- Gasu_32640 (phytoene synthase)

MapMan bin: Secondary metabolism > terpenoids > terpenoid synthesis > carotenoid metabolism > PSY phytoene synthase
Identifier: 9.1.3.4.1
Parent bin: Secondary metabolism > terpenoids > terpenoid synthesis > carotenoid metabolism
